Organism: Eutrema salsugineum
Source: PlantRegMap
Method: promoter scan with the factor's binding motif, no further support

Genes with the motif in their promoter (605):
Thhalv10000558m.g, Thhalv10000074m.g, Thhalv10020787m.g, Thhalv10026511m.g, Thhalv10001320m.g, Thhalv10010675m.g, Thhalv10028926m.g, Thhalv10028328m.g, Thhalv10026573m.g, Thhalv10010194m.g, Thhalv10000728m.g, Thhalv10028133m.g, Thhalv10021274m.g, Thhalv10002828m.g, Thhalv10005075m.g, Thhalv10022098m.g, Thhalv10018649m.g, Thhalv10023760m.g, Thhalv10024102m.g, Thhalv10005170m.g, Thhalv10019475m.g, Thhalv10017249m.g, Thhalv10024589m.g, Thhalv10028402m.g, Thhalv10025168m.g,
Thhalv10011692m.g, Thhalv10008116m.g, Thhalv10002852m.g, Thhalv10015518m.g, Thhalv10002984m.g, Thhalv10012647m.g, Thhalv10024481m.g, Thhalv10007356m.g, Thhalv10018118m.g, Thhalv10024375m.g, Thhalv10016782m.g, Thhalv10010225m.g, Thhalv10027339m.g, Thhalv10003071m.g, Thhalv10025933m.g, Thhalv10012241m.g, Thhalv10016819m.g, Thhalv10021266m.g, Thhalv10016478m.g, Thhalv10018285m.g, Thhalv10021534m.g, Thhalv10020286m.g, Thhalv10014816m.g, Thhalv10009436m.g, Thhalv10017763m.g,
Thhalv10006504m.g, Thhalv10006793m.g, Thhalv10019430m.g, Thhalv10024467m.g, Thhalv10011070m.g, Thhalv10006439m.g, Thhalv10027414m.g, Thhalv10022045m.g, Thhalv10018564m.g, Thhalv10012868m.g, Thhalv10010713m.g, Thhalv10024270m.g, Thhalv10025146m.g, Thhalv10008437m.g, Thhalv10024872m.g, Thhalv10007602m.g, Thhalv10000678m.g, Thhalv10019307m.g, Thhalv10012285m.g, Thhalv10009897m.g, Thhalv10001849m.g, Thhalv10014149m.g, Thhalv10026059m.g, Thhalv10010580m.g, Thhalv10028898m.g,
Thhalv10014276m.g, Thhalv10002012m.g, Thhalv10001917m.g, Thhalv10020736m.g, Thhalv10027555m.g, Thhalv10022693m.g, Thhalv10003732m.g, Thhalv10029191m.g, Thhalv10019468m.g, Thhalv10009671m.g, Thhalv10003043m.g, Thhalv10028408m.g, Thhalv10027071m.g, Thhalv10015286m.g, Thhalv10023597m.g, Thhalv10023251m.g, Thhalv10018484m.g, Thhalv10026686m.g, Thhalv10014794m.g, Thhalv10000202m.g, Thhalv10005251m.g, Thhalv10011481m.g, Thhalv10024137m.g, Thhalv10028640m.g, Thhalv10002847m.g,
Thhalv10013119m.g, Thhalv10016239m.g, Thhalv10017144m.g, Thhalv10029326m.g, Thhalv10008838m.g, Thhalv10009246m.g, Thhalv10022812m.g, Thhalv10019876m.g, Thhalv10022428m.g, Thhalv10023022m.g, Thhalv10019272m.g, Thhalv10007712m.g, Thhalv10027250m.g, Thhalv10005999m.g, Thhalv10021050m.g, Thhalv10027504m.g, Thhalv10006862m.g, Thhalv10017726m.g, Thhalv10027046m.g, Thhalv10011754m.g, Thhalv10002948m.g, Thhalv10024426m.g, Thhalv10005022m.g, Thhalv10022717m.g, Thhalv10018295m.g,
Thhalv10002233m.g, Thhalv10024713m.g, Thhalv10022181m.g, Thhalv10000176m.g, Thhalv10000828m.g, Thhalv10004705m.g, Thhalv10020725m.g, Thhalv10026158m.g, Thhalv10015497m.g, Thhalv10019334m.g, Thhalv10005235m.g, Thhalv10006630m.g, Thhalv10022142m.g, Thhalv10002095m.g, Thhalv10003679m.g, Thhalv10002972m.g, Thhalv10006082m.g, Thhalv10003595m.g, Thhalv10011350m.g, Thhalv10021822m.g, Thhalv10019443m.g, Thhalv10011495m.g, Thhalv10027034m.g, Thhalv10003913m.g, Thhalv10010952m.g,
Thhalv10014988m.g, Thhalv10026728m.g, Thhalv10010065m.g, Thhalv10012629m.g, Thhalv10000057m.g, Thhalv10008580m.g, Thhalv10029212m.g, Thhalv10015731m.g, Thhalv10015261m.g, Thhalv10023907m.g, Thhalv10027092m.g, Thhalv10009985m.g, Thhalv10009108m.g, Thhalv10013816m.g, Thhalv10006636m.g, Thhalv10027323m.g, Thhalv10018745m.g, Thhalv10025473m.g, Thhalv10023646m.g, Thhalv10025847m.g, Thhalv10006492m.g, Thhalv10023098m.g, Thhalv10018478m.g, Thhalv10000157m.g, Thhalv10021903m.g,
Thhalv10017737m.g, Thhalv10006093m.g, Thhalv10023592m.g, Thhalv10022625m.g, Thhalv10009915m.g, Thhalv10017151m.g, Thhalv10025269m.g, Thhalv10008161m.g, Thhalv10011762m.g, Thhalv10017367m.g, Thhalv10015654m.g, Thhalv10004981m.g, Thhalv10019628m.g, Thhalv10029472m.g, Thhalv10024401m.g, Thhalv10007009m.g, Thhalv10017272m.g, Thhalv10000352m.g, Thhalv10029197m.g, Thhalv10019757m.g, Thhalv10016160m.g, Thhalv10004116m.g, Thhalv10000685m.g, Thhalv10012400m.g, Thhalv10018114m.g,
Thhalv10009924m.g, Thhalv10022308m.g, Thhalv10007360m.g, Thhalv10009025m.g, Thhalv10026810m.g, Thhalv10027583m.g, Thhalv10006400m.g, Thhalv10004564m.g, Thhalv10023584m.g, Thhalv10008381m.g, Thhalv10004260m.g, Thhalv10000361m.g, Thhalv10015005m.g, Thhalv10023140m.g, Thhalv10010679m.g, Thhalv10019268m.g, Thhalv10015533m.g, Thhalv10014318m.g, Thhalv10027606m.g, Thhalv10001897m.g, Thhalv10015323m.g, Thhalv10022618m.g, Thhalv10013920m.g, Thhalv10017896m.g, Thhalv10010930m.g,
Thhalv10026999m.g, Thhalv10010934m.g, Thhalv10008406m.g, Thhalv10015563m.g, Thhalv10009435m.g, Thhalv10021852m.g, Thhalv10005455m.g, Thhalv10022057m.g, Thhalv10003286m.g, Thhalv10015473m.g, Thhalv10023250m.g, Thhalv10020825m.g, Thhalv10002771m.g, Thhalv10002403m.g, Thhalv10002126m.g, Thhalv10015698m.g, Thhalv10010768m.g, Thhalv10029108m.g, Thhalv10026760m.g, Thhalv10023234m.g, Thhalv10023076m.g, Thhalv10023055m.g, Thhalv10018193m.g, Thhalv10008038m.g, Thhalv10017677m.g,
Thhalv10023529m.g, Thhalv10002330m.g, Thhalv10021809m.g, Thhalv10015762m.g, Thhalv10023507m.g, Thhalv10016065m.g, Thhalv10010397m.g, Thhalv10011714m.g, Thhalv10007278m.g, Thhalv10001598m.g, Thhalv10000920m.g, Thhalv10022165m.g, Thhalv10000280m.g, Thhalv10012958m.g, Thhalv10012009m.g, Thhalv10001790m.g, Thhalv10018033m.g, Thhalv10024457m.g, Thhalv10018116m.g, Thhalv10000037m.g, Thhalv10021479m.g, Thhalv10025678m.g, Thhalv10023018m.g, Thhalv10015792m.g, Thhalv10019504m.g,
Thhalv10022822m.g, Thhalv10010024m.g, Thhalv10028465m.g, Thhalv10010099m.g, Thhalv10002564m.g, Thhalv10002518m.g, Thhalv10009214m.g, Thhalv10029515m.g, Thhalv10007811m.g, Thhalv10006294m.g, Thhalv10027267m.g, Thhalv10018091m.g, Thhalv10006798m.g, Thhalv10018583m.g, Thhalv10024099m.g, Thhalv10017206m.g, Thhalv10018175m.g, Thhalv10021838m.g, Thhalv10019520m.g, Thhalv10012944m.g, Thhalv10028626m.g, Thhalv10005293m.g, Thhalv10011449m.g, Thhalv10010922m.g, Thhalv10029356m.g,
Thhalv10019703m.g, Thhalv10007728m.g, Thhalv10015376m.g, Thhalv10015812m.g, Thhalv10020660m.g, Thhalv10009952m.g, Thhalv10006816m.g, Thhalv10022871m.g, Thhalv10012358m.g, Thhalv10000203m.g, Thhalv10020846m.g, Thhalv10011267m.g, Thhalv10018267m.g, Thhalv10004733m.g, Thhalv10023701m.g, Thhalv10001207m.g, Thhalv10028007m.g, Thhalv10010820m.g, Thhalv10010903m.g, Thhalv10021884m.g, Thhalv10003204m.g, Thhalv10015630m.g, Thhalv10016260m.g, Thhalv10002411m.g, Thhalv10021309m.g,
Thhalv10015396m.g, Thhalv10004078m.g, Thhalv10022370m.g, Thhalv10027115m.g, Thhalv10007128m.g, Thhalv10002806m.g, Thhalv10009402m.g, Thhalv10003717m.g, Thhalv10002902m.g, Thhalv10003028m.g, Thhalv10015443m.g, Thhalv10014430m.g, Thhalv10027425m.g, Thhalv10027405m.g, Thhalv10019145m.g, Thhalv10022756m.g, Thhalv10013809m.g, Thhalv10014289m.g, Thhalv10016696m.g, Thhalv10017414m.g, Thhalv10001716m.g, Thhalv10014956m.g, Thhalv10024397m.g, Thhalv10009455m.g, Thhalv10015515m.g,
Thhalv10015904m.g, Thhalv10025391m.g, Thhalv10014154m.g, Thhalv10021206m.g, Thhalv10028219m.g, Thhalv10012709m.g, Thhalv10005317m.g, Thhalv10025774m.g, Thhalv10011711m.g, Thhalv10014438m.g, Thhalv10026440m.g, Thhalv10027406m.g, Thhalv10009411m.g, Thhalv10009132m.g, Thhalv10028206m.g, Thhalv10000139m.g, Thhalv10012572m.g, Thhalv10026665m.g, Thhalv10019473m.g, Thhalv10009727m.g, Thhalv10013971m.g, Thhalv10014766m.g, Thhalv10020962m.g, Thhalv10023482m.g, Thhalv10024229m.g,
Thhalv10008184m.g, Thhalv10011254m.g, Thhalv10025961m.g, Thhalv10024803m.g, Thhalv10029223m.g, Thhalv10014911m.g, Thhalv10020897m.g, Thhalv10015490m.g, Thhalv10023497m.g, Thhalv10000750m.g, Thhalv10013015m.g, Thhalv10009753m.g, Thhalv10007732m.g, Thhalv10002916m.g, Thhalv10026097m.g, Thhalv10010589m.g, Thhalv10010075m.g, Thhalv10019819m.g, Thhalv10026250m.g, Thhalv10007118m.g, Thhalv10002275m.g, Thhalv10001802m.g, Thhalv10023416m.g, Thhalv10009916m.g, Thhalv10025469m.g,
Thhalv10003495m.g, Thhalv10013823m.g, Thhalv10007949m.g, Thhalv10022999m.g, Thhalv10007516m.g, Thhalv10015814m.g, Thhalv10000534m.g, Thhalv10029111m.g, Thhalv10017661m.g, Thhalv10001069m.g, Thhalv10017850m.g, Thhalv10022455m.g, Thhalv10014038m.g, Thhalv10013420m.g, Thhalv10019828m.g, Thhalv10009943m.g, Thhalv10008779m.g, Thhalv10025106m.g, Thhalv10006702m.g, Thhalv10020051m.g, Thhalv10003670m.g, Thhalv10015565m.g, Thhalv10008981m.g, Thhalv10026245m.g, Thhalv10015722m.g,
Thhalv10025096m.g, Thhalv10024450m.g, Thhalv10009596m.g, Thhalv10003877m.g, Thhalv10006559m.g, Thhalv10001223m.g, Thhalv10016959m.g, Thhalv10025996m.g, Thhalv10024898m.g, Thhalv10019861m.g, Thhalv10016525m.g, Thhalv10000730m.g, Thhalv10003986m.g, Thhalv10005240m.g, Thhalv10011323m.g, Thhalv10011083m.g, Thhalv10028412m.g, Thhalv10010984m.g, Thhalv10004426m.g, Thhalv10007501m.g, Thhalv10025580m.g, Thhalv10027315m.g, Thhalv10010476m.g, Thhalv10001792m.g, Thhalv10028644m.g,
Thhalv10003517m.g, Thhalv10018093m.g, Thhalv10000369m.g, Thhalv10026609m.g, Thhalv10012053m.g, Thhalv10024235m.g, Thhalv10017976m.g, Thhalv10020364m.g, Thhalv10026668m.g, Thhalv10014227m.g, Thhalv10012277m.g, Thhalv10022137m.g, Thhalv10008690m.g, Thhalv10009337m.g, Thhalv10027096m.g, Thhalv10006733m.g, Thhalv10008312m.g, Thhalv10002665m.g, Thhalv10019665m.g, Thhalv10000673m.g, Thhalv10006998m.g, Thhalv10020929m.g, Thhalv10023629m.g, Thhalv10004902m.g, Thhalv10007232m.g,
Thhalv10015882m.g, Thhalv10007451m.g, Thhalv10011302m.g, Thhalv10017689m.g, Thhalv10027748m.g, Thhalv10007427m.g, Thhalv10009621m.g, Thhalv10028553m.g, Thhalv10027401m.g, Thhalv10005918m.g, Thhalv10017205m.g, Thhalv10015717m.g, Thhalv10019705m.g, Thhalv10013554m.g, Thhalv10021769m.g, Thhalv10021377m.g, Thhalv10018605m.g, Thhalv10023750m.g, Thhalv10025254m.g, Thhalv10015787m.g, Thhalv10018369m.g, Thhalv10021953m.g, Thhalv10026305m.g, Thhalv10023949m.g, Thhalv10029473m.g,
Thhalv10011513m.g, Thhalv10015367m.g, Thhalv10011812m.g, Thhalv10022495m.g, Thhalv10028042m.g, Thhalv10021565m.g, Thhalv10002338m.g, Thhalv10019302m.g, Thhalv10004927m.g, Thhalv10005268m.g, Thhalv10010945m.g, Thhalv10017019m.g, Thhalv10003309m.g, Thhalv10002285m.g, Thhalv10011064m.g, Thhalv10020435m.g, Thhalv10020198m.g, Thhalv10013367m.g, Thhalv10028089m.g, Thhalv10024001m.g, Thhalv10000453m.g, Thhalv10019809m.g, Thhalv10005016m.g, Thhalv10005014m.g, Thhalv10013226m.g,
Thhalv10002053m.g, Thhalv10011157m.g, Thhalv10017440m.g, Thhalv10022314m.g, Thhalv10029211m.g, Thhalv10026230m.g, Thhalv10017424m.g, Thhalv10014778m.g, Thhalv10005198m.g, Thhalv10029064m.g, Thhalv10016066m.g, Thhalv10003369m.g, Thhalv10023995m.g, Thhalv10015803m.g, Thhalv10012124m.g, Thhalv10001838m.g, Thhalv10009912m.g, Thhalv10005810m.g, Thhalv10021841m.g, Thhalv10019411m.g, Thhalv10026874m.g, Thhalv10002878m.g, Thhalv10000816m.g, Thhalv10011479m.g, Thhalv10014152m.g,
Thhalv10017837m.g, Thhalv10022884m.g, Thhalv10023917m.g, Thhalv10028711m.g, Thhalv10010354m.g, Thhalv10020925m.g, Thhalv10006778m.g, Thhalv10020646m.g, Thhalv10019419m.g, Thhalv10001514m.g, Thhalv10022661m.g, Thhalv10025662m.g, Thhalv10013240m.g, Thhalv10026632m.g, Thhalv10026811m.g, Thhalv10014784m.g, Thhalv10015110m.g, Thhalv10025032m.g, Thhalv10022813m.g, Thhalv10011965m.g, Thhalv10004002m.g, Thhalv10021272m.g, Thhalv10000075m.g, Thhalv10011307m.g, Thhalv10024337m.g,
Thhalv10005252m.g, Thhalv10028927m.g, Thhalv10023149m.g, Thhalv10006599m.g, Thhalv10009580m.g, Thhalv10023590m.g, Thhalv10003552m.g, Thhalv10012625m.g, Thhalv10004442m.g, Thhalv10011439m.g, Thhalv10004173m.g, Thhalv10010353m.g, Thhalv10019462m.g, Thhalv10002826m.g, Thhalv10015186m.g, Thhalv10028645m.g, Thhalv10014729m.g, Thhalv10013514m.g, Thhalv10024746m.g, Thhalv10012568m.g, Thhalv10008595m.g, Thhalv10025679m.g, Thhalv10025116m.g, Thhalv10022886m.g, Thhalv10002232m.g,
Thhalv10002461m.g, Thhalv10000748m.g, Thhalv10013314m.g, Thhalv10002893m.g, Thhalv10013047m.g

Regulon: Thhalv10021421m.g targets
